COX reactions

Organism: Sus scrofa
Source: Reactome R-SSC-140180; GO: prostanoid metabolic process (GO:0006692)

Inferred computationally, by protein orthology, from the curated human pathway; names of forms and residue numbers follow that pathway's proteins.

PMID: 10966456

Part of: Phase I - Functionalization of compounds

Steps in order:

Step 1: Arachidonate oxidised to PGG2
2 O2 + AA -> PGG2
Location: endoplasmic reticulum lumen
Enzyme or catalyst: PTGS1 dimer [endoplasmic reticulum membrane], prostaglandin-endoperoxide synthase activity (EC 1.14.99.1)
Where:
  AA = arachidonate
  PGG2 = prostaglandin G2(1-)
  PTGS1 dimer = complex of 2 PTGS1, heme b
PMID: 4776443, 4521806
Follows, from another pathway: PLA2G4A (cPLA2) hydrolyzes phosphatidylcholine (in phospho-PLA2 pathway)
Leads to: step 2

Step 2: PGG2 is reduced to PGH2 by PTGS1
PGG2 + AH2 -> H2O + A + PGH2
Location: endoplasmic reticulum lumen
Enzyme or catalyst: PTGS1 dimer [endoplasmic reticulum membrane], peroxidase activity (EC 1.11.1.7)
Where:
  AH2 = hydrogen donor
  A = hydrogen acceptor
  PGH2 = prostaglandin H2(1-)
PMID: 9139685, 4514999, 1380156, 7947975
Leads on, in another pathway, to: PGH2 is degraded to 12S-HHT and MDA by TBXAS1 (in Synthesis of Prostaglandins (PG) and Thromboxanes (TX)); TBXAS1 isomerises PGH2 to TXA2 (in Synthesis of Prostaglandins (PG) and Thromboxanes (TX)); PGH2 is isomerised to PGD2 by PTGDS (in Synthesis of Prostaglandins (PG) and Thromboxanes (TX)); PTGIS, CYP8A1 isomerise PGH2 to PGI2 (in Synthesis of Prostaglandins (PG) and Thromboxanes (TX))

Genes (1): PTGS1